MapMan bin: Chromatin organisation > DNA methylation > RNA-directed DNA methylation (RdDM) pathway > methyl-DNA-binding factor (SUVH2/9)
Species: Medicago truncatula
Database: MapMan bin assignment (PLAZA 5.0)
Identifier: 12.5.1.1
Parent bin: Chromatin organisation > DNA methylation > RNA-directed DNA methylation (RdDM) pathway

Genes assigned to this bin (8):
- Medtr0376s0030
- Medtr1g035400
- Medtr1g035420
- Medtr6g043960
- Medtr6g044690
- Medtr8g070070
- Medtr8g070075
- Medtr8g071030
